Gut microbiome atlas model msp_0339: Glyoxylate and dicarboxylate metabolism
Organism: unclassified Prevotella (metagenomic species pangenome msp_0339)
12 reactions.
The model file names no subsystems; reactions are grouped by the subsystem or pathway that their identifiers have in BiGG, VMH, KEGG or MetaCyc, so a group may be only a fragment of its pathway.

1. 4-Hydroxy-2-oxoglutarate glyoxylate-lyase (rxn00328), EC 4.1.3.16, 4.1.1.3, 4.1.2.14
   4-Hydroxy-2-oxoglutarate → Pyruvate + Glyoxalate  (cytosol)

2. Glycolate:NAD+ oxidoreductase (rxn00512), EC 1.1.1.26, 1.1.1.29
   NADH + Glyoxalate + H+ → NAD + Glycolate  (cytosol)

3. (S)-2-Hydroxy-acid:oxygen 2-oxidoreductase (rxn00333), EC 1.1.3.15
   O2 + Glycolate → H2O2 + Glyoxalate  (cytosol)

4. Formate:NAD+ oxidoreductase (rxn00371), EC 1.2.1.2
   NAD + Formate → NADH + CO2  (cytosol)

5. glycine synthase (rxn00908), EC 2.1.2.10
   NAD + Glycine + Tetrahydrofolate ⇌ NADH + CO2 + NH3 + 5-10-Methylenetetrahydrofolate  (cytosol)

6. 2-Phosphoglycolate phosphohydrolase (rxn00980), EC 3.1.3.18
   H2O + 2-Phosphoglycolate → Phosphate + H+ + Glycolate  (cytosol)

7. Hydroxypyruvate ketol-isomerase (rxn01015), EC 5.3.1.22
   Hydroxypyruvate ⇌ Tartronate semialdehyde  (cytosol)

8. (R)-Glycerate:NAD+ oxidoreductase (rxn01280), EC 1.1.1.60
   NADH + H+ + Tartronate semialdehyde → NAD + Glycerate  (cytosol)

9. (R)-Glycerate:NADP+ oxidoreductase (rxn01281), EC 1.1.1.60
   NADPH + H+ + Tartronate semialdehyde → NADP + Glycerate  (cytosol)

10. Glycol:NAD+ oxidoreductase (rxn01305), EC 1.1.1.77
   NAD + 1,2-Ethanediol ⇌ NADH + H+ + Glycolaldehyde  (cytosol)

11. glycolaldehyde:NAD+ oxidoreductase (rxn00979), EC 1.2.1.21
   H2O + NAD + Glycolaldehyde → NADH + 2 H+ + Glycolate  (cytosol)

12. L-Glutamate:ferredoxin oxidoreductase (transaminating) (rxn12822), EC 1.4.7.1
   2-Oxoglutarate + L-Glutamine + 2 H+ + 2 Reducedferredoxin → 2 L-Glutamate + 2 Oxidizedferredoxin  (cytosol)